Multi-process regulation > RAM (Regulation of Ace2 and Morphogenesis) signalling > scaffold component (MO25)
Trifolium pratense, MapMan bin assignment (PLAZA 5.0)

Identifier: 27.12.4
Parent bin: Multi-process regulation > RAM (Regulation of Ace2 and Morphogenesis) signalling

Genes assigned to this bin (3):
- TPR.G30454
- TPR.G18043
- TPR.G5936
